Enterobacter hormaechei RIVM_C019072

Carbohydrate-active enzymes of this genome, by CAZy family (locus or protein name [GenBank protein]).
Taxonomy ID: 158836
Lineage: cellular organisms; Bacteria; Pseudomonadati; Pseudomonadota; Gammaproteobacteria; Enterobacterales; Enterobacteriaceae; Enterobacter; Enterobacter cloacae complex
Glycoside Hydrolases (GH) in 70 proteins; GlycosylTransferases (GT) in 40 proteins; Polysaccharide Lyases (PL) in 1 proteins; Carbohydrate Esterases (CE) in 6 proteins; Auxiliary Activitys (AA) in 1 proteins; Carbohydrate-Binding Modules (CBM) in 14 proteins

GH1
  JQL75_06845 [QSG99367.1]
  JQL75_17760 (BglA) [QSG97244.1]
  JQL75_15655 [QSG96860.1]
  JQL75_00230 [QSG98160.1]
  JQL75_17365 [QSG97171.1]
  JQL75_16845 [QSG97072.1]
GH2
  JQL75_05100 [QSG99049.1]
  JQL75_18450 (LacZ) [QSG97367.1]
GH3
  JQL75_08900 [QSG99754.1]
  JQL75_08265 (NagZ) [QSG99636.1]
  JQL75_14360 (BglX) [QSG96624.1]
GH4
  JQL75_08695 [QSG99717.1]
  JQL75_00110 [QSG98138.1]
  JQL75_15845 [QSG96897.1]
GH5
  JQL75_02745 [QSG98612.1]
GH8
  JQL75_21400 (BcsZ) [QSH00400.1]
GH13
  JQL75_11090 (TreY) [QSH00157.1]
  JQL75_17510 [QSG97200.1]
  JQL75_13525 (AmyA) [QSG96480.1]
  JQL75_02420 (TreC) [QSG98556.1]
  JQL75_11855 [QSG96183.1]
  JQL75_21560 [QSG97942.1]
GH18
  JQL75_08535 [QSG99687.1]
GH18+CBM5+CBM5
  JQL75_07230 [QSG99442.1]
GH19+CBM73
  JQL75_07240 [QSG99444.1]
GH20
  JQL75_02440 [QSG98559.1]
GH23
  JQL75_07235 (IagB) [QSG99443.1]
  JQL75_18125 (MltC) [QSH00377.1]
  JQL75_15980 (MltF) [QSG96922.1]
  JQL75_03210 (SltY) [QSG98697.1]
  JQL75_12710 (EmtA) [QSG96332.1]
GH23+CBM50+CBM50
  JQL75_04200 (MltD) [QSG98882.1]
GH24
  JQL75_21335 (fragment) [QSG97906.1]
  JQL75_19080 [QSG97482.1]
  JQL75_04475 [QSG98929.1]
GH28
  JQL75_10925 [QSH00129.1]
GH31
  JQL75_08485 [QSG99677.1]
  JQL75_06870 [QSG99372.1]
  JQL75_00510 (YicI) [QSG98212.1]
  JQL75_22190 [QSG98057.1]
GH32
  JQL75_11175 [QSH00173.1]
GH36
  JQL75_19500 [QSG97562.1]
GH37
  JQL75_12695 [QSG96329.1]
  JQL75_21320 [QSG97903.1]
GH38
  JQL75_06385 (MngB) [QSG99283.1]
  JQL75_02400 [QSG98552.1]
GH43
  JQL75_03700 [QSG98791.1]
GH43+CBM91
  JQL75_02520 [QSG98573.1]
GH65
  JQL75_11820 [QSG96176.1]
GH73
  JQL75_08130 (FlgJ) [QSG99611.1]
  JQL75_21555 [QSG97941.1]
GH77
  JQL75_20760 (MalQ) [QSG97796.1]
GH88
  JQL75_18610 [QSG97394.1]
GH102
  JQL75_17235 (MltA) [QSG97148.1]
GH103
  JQL75_16765 (MltB) [QSG97056.1]
GH105
  JQL75_13185 [QSH00326.1]
GH108
  JQL75_09945 [QSG99950.1]
GH127
  JQL75_21585 [QSG97947.1]
GH154
  JQL75_18620 [QSG97396.1]
GH186
  JQL75_07975 (MdoG) [QSG99581.1]
  JQL75_10645 [QSH00078.1]
GHnc
  JQL75_23470 [QSH00449.1]
  JQL75_17065 [QSG97115.1]
  JQL75_08215 (YceG) [QSG99628.1]
GT2
  JQL75_07980 (MdoH) [QSG99582.1]
  JQL75_00705 [QSG98250.1]
  JQL75_00620 [QSG98233.1]
  JQL75_14105 (WcaA) [QSG96577.1]
  JQL75_00660 [QSG98241.1]
  JQL75_04460 [QSG98926.1]
  JQL75_21050 [QSG97853.1]
  JQL75_21410 (BcsA) [QSG97920.1]
  JQL75_18260 (PgaC) [QSG97336.1]
  JQL75_00630 [QSG98235.1]
  JQL75_14085 (WcaE) [QSG96573.1]
GT4
  JQL75_13985 [QSH00342.1]
  JQL75_00635 [QSG98236.1]
  JQL75_00700 [QSG98249.1]
  JQL75_13980 [QSG96556.1]
  JQL75_00640 [QSG98237.1]
  JQL75_14030 (WcaL) [QSG96563.1]
  JQL75_14060 (WcaI) [QSG96569.1]
GT5
  JQL75_20800 (GlgA) [QSH00395.1]
GT9
  JQL75_00670 (RfaC) [QSG98243.1]
  JQL75_00645 (RfaQ) [QSG98238.1]
  JQL75_00675 (RfaF) [QSG98244.1]
GT17
  JQL75_09685 [QSG99901.1]
GT19
  JQL75_04050 (LpxB) [QSG98858.1]
GT20
  JQL75_13305 (OtsA) [QSG96444.1]
GT26
  JQL75_00825 (RffM) [QSG98271.1]
GT28
  JQL75_03600 (MurG) [QSG98772.1]
GT30
  JQL75_00625 (WaaA) [QSG98234.1]
GT35
  JQL75_20795 (GlgP) [QSG97803.1]
  JQL75_20765 (MalP) [QSG97797.1]
GT51
  JQL75_19820 (MtgA) [QSG97622.1]
  JQL75_15830 (PbpC) [QSG96894.1]
  JQL75_03895 (MrcB) [QSG98827.1]
  JQL75_20665 (MrcA) [QSG97778.1]
GT56
  JQL75_00815 [QSG98269.1]
GT119
  JQL75_03595 (FtsW) [QSG98771.1]
  JQL75_06030 (MrdB) [QSG99224.1]
GT120
  JQL75_00820 (WzyE) [QSG98270.1]
GT121
  JQL75_00655 [QSG98240.1]
GTnc
  JQL75_14095 (WcaC) [QSG96575.1]
PL22
  JQL75_17440 [QSG97186.1]
CE4+GH153
  JQL75_18255 (PgaB) [QSG97335.1]
CE8
  JQL75_06560 [QSG99311.1]
CE9
  JQL75_06190 (NagA) [QSG99247.1]
  JQL75_19475 (NagA) [QSG97557.1]
CE11
  JQL75_03630 (LpxC) [QSG98778.1]
CEnc
  JQL75_08700 (ChbG) [QSG99718.1]
AA10+CBM73
  JQL75_02445 (GbpA) [QSG98560.1]
CBM34+GH13
  JQL75_04750 (MalZ) [QSG98982.1]
CBM48+GH13
  JQL75_11095 (TreZ) [QSH00158.1]
  JQL75_11085 (GlgX) [QSH00156.1]
  JQL75_20810 (GlgX) [QSG97805.1]
CBM50
  JQL75_16980 (NlpD) [QSG97098.1]
  JQL75_13085 (MepM) [QSG96402.1]
  JQL75_17695 [QSG97232.1]
  JQL75_18600 (LysM) [QSG97392.1]
CBMnc+GH13
  JQL75_20815 (GlgB) [QSG97806.1]